Galactose metabolism in Paucilactobacillus wasatchensis

Class: Carbohydrate metabolism. Proteins placed by automatic annotation (unreviewed entries).

Member: galactokinase (EC 2.7.1.6). Genes: galK (WDC_1158, A0A0D1A5R2)
  alpha-D-galactose + ATP = alpha-D-galactose 1-phosphate + ADP + H(+) [RHEA:13553]
Member: UDP-glucose--hexose-1-phosphate uridylyltransferase (EC 2.7.7.12). Genes: galT (WDC_1157, A0A0D0YVB8)
  alpha-D-galactose 1-phosphate + UDP-alpha-D-glucose = alpha-D-glucose 1-phosphate + UDP-alpha-D-galactose [RHEA:13989]
Member: UDP-glucose 4-epimerase (EC 5.1.3.2). Genes: WDC_1151 (A0A0D1A5V1)
  UDP-alpha-D-glucose = UDP-alpha-D-galactose [RHEA:22168]
